Organism: Kroppenstedtia eburnea DSM 45196, genome GCF_013282215.1 (Bacilli); 8 of 13 orthologous groups of one pathway present.

- PanB, Ketopantoate hydroxymethyltransferase (COG0413; EC 2.1.2.11): GXN75_RS08800 (WP_009708570.1, 286 aa)
- PanE, Ketopantoate reductase (COG1893; EC 1.1.1.169): GXN75_RS02740 (WP_234992627.1, 313 aa), GXN75_RS11230 (WP_009709111.1, 308 aa)
- PanD, Aspartate 1-decarboxylase (COG0853; EC 4.1.1.11): GXN75_RS08810 (WP_009708572.1, 127 aa), GXN75_RS15675 (WP_009710174.1, 130 aa)
- PanC, Pantothenate synthetase (pantoate--beta-alanine ligase, AMP-forming) (COG0414; EC 6.3.2.1): GXN75_RS08805 (WP_040387155.1, 290 aa)
- CoaA, Pantothenate kinase (COG1072; EC 2.7.1.33): GXN75_RS04430 (WP_009711592.1, 314 aa)
- CoaBC, Phosphopantothenoylcysteine synthetase (COG0452; EC 4.1.1.36;EC 6.3.2.5): GXN75_RS10795 (WP_009709009.1, 399 aa)
- CoaD, Phosphopantetheine adenylyltransferase (COG0669; EC 2.7.7.3): GXN75_RS10635 (WP_009708975.1, 159 aa)
- CoaE, Dephospho-CoA kinase (COG0237; EC 2.7.1.24): GXN75_RS06440 (WP_040387799.1, 204 aa)
Not found in this genome: GadA (COG0076), aPPS (COG1701), PanK (COG5146), PoK (COG1829), CAB4 (COG1019)

Pathway or system: Pantothenate/CoA biosynthesis.
